One subsystem of EMBL GEMs Spirochaeta thermophila DSM 6578, a genome-scale metabolic model of Spirochaeta thermophila DSM 6578: 74 reactions and 19 genes.
The model file names no subsystems; reactions are grouped by the subsystem or pathway that their identifiers have in BiGG, VMH, KEGG or MetaCyc, so a group may be only a fragment of its pathway.

1. 1,2 diacylglycerol transport via flipping (periplasm to cytoplasm, n-C14:1)
   1,2-Diacyl-sn-glycerol (ditetradec-7-enoyl, n-C14:1) [periplasm] -> 1,2-Diacyl-sn-glycerol (ditetradec-7-enoyl, n-C14:1) [cytosol]

2. 2-Acyl-sn-glycero-3-phosphatidate (n-C14:0) transporter via facilitated diffusion (periplasm)
   2-tetradecanoyl-sn-glycerol 3-phosphate [periplasm] -> 2-tetradecanoyl-sn-glycerol 3-phosphate [cytosol]

3. 2-Acyl-sn-glycero-3-phosphatidate (n-C16:1) transporter via facilitated diffusion (periplasm)
   2-hexadec-9-enoyl-sn-glycerol 3-phosphate [periplasm] -> 2-hexadec-9-enoyl-sn-glycerol 3-phosphate [cytosol]

4. 2-Acyl-sn-glycero-3-phosphoethanolamine (n-C12:0) transporter via facilitated diffusion (periplasm)
   2-Acyl-sn-glycero-3-phosphoethanolamine (n-C12:0) [periplasm] -> 2-Acyl-sn-glycero-3-phosphoethanolamine (n-C12:0) [cytosol]

5. 2-Acyl-sn-glycero-3-phosphoethanolamine (n-C14:0) transporter via facilitated diffusion (periplasm)
   2-Acyl-sn-glycero-3-phosphoethanolamine (n-C14:0) [periplasm] -> 2-Acyl-sn-glycero-3-phosphoethanolamine (n-C14:0) [cytosol]

6. 2-Acyl-sn-glycero-3-phosphoethanolamine (n-C14:1) transporter via facilitated diffusion (periplasm)
   2-Acyl-sn-glycero-3-phosphoethanolamine (n-C14:1) [periplasm] -> 2-Acyl-sn-glycero-3-phosphoethanolamine (n-C14:1) [cytosol]

7. 2-Acyl-sn-glycero-3-phosphoethanolamine (n-C16:0) transporter via facilitated diffusion (periplasm)
   2-Acyl-sn-glycero-3-phosphoethanolamine (n-C16:0) [periplasm] -> 2-Acyl-sn-glycero-3-phosphoethanolamine (n-C16:0) [cytosol]

8. 2-Acyl-sn-glycero-3-phosphoethanolamine (n-C16:1) transporter via facilitated diffusion (periplasm)
   2-Acyl-sn-glycero-3-phosphoethanolamine (n-C16:1) [periplasm] -> 2-Acyl-sn-glycero-3-phosphoethanolamine (n-C16:1) [cytosol]

9. 2-Acyl-sn-glycero-3-phosphoethanolamine (n-C18:0) transporter via facilitated diffusion (periplasm)
   2-Acyl-sn-glycero-3-phosphoethanolamine (n-C18:0) [periplasm] -> 2-Acyl-sn-glycero-3-phosphoethanolamine (n-C18:0) [cytosol]

10. 2-Acyl-sn-glycero-3-phosphoethanolamine (n-C18:1) transporter via facilitated diffusion (periplasm)
   2-Acyl-sn-glycero-3-phosphoethanolamine (n-C18:1) [periplasm] -> 2-Acyl-sn-glycero-3-phosphoethanolamine (n-C18:1) [cytosol]

11. 2-Acyl-sn-glycero-3-phosphoglycerol (n-C12:0) transporter via facilitated diffusion (periplasm)
   2-Acyl-sn-glycero-3-phosphoglycerol (n-C12:0) [periplasm] -> 2-Acyl-sn-glycero-3-phosphoglycerol (n-C12:0) [cytosol]

12. 2-Acyl-sn-glycero-3-phosphoglycerol (n-C14:0) transporter via facilitated diffusion (periplasm)
   2-Acyl-sn-glycero-3-phosphoglycerol (n-C14:0) [periplasm] -> 2-Acyl-sn-glycero-3-phosphoglycerol (n-C14:0) [cytosol]

13. 2-Acyl-sn-glycero-3-phosphoglycerol (n-C14:1) transporter via facilitated diffusion (periplasm)
   2-Acyl-sn-glycero-3-phosphoglycerol (n-C14:1) [periplasm] -> 2-Acyl-sn-glycero-3-phosphoglycerol (n-C14:1) [cytosol]

14. 2-Acyl-sn-glycero-3-phosphoglycerol (n-C16:0) transporter via facilitated diffusion (periplasm)
   2-Acyl-sn-glycero-3-phosphoglycerol (n-C16:0) [periplasm] -> 2-Acyl-sn-glycero-3-phosphoglycerol (n-C16:0) [cytosol]

15. 2-Acyl-sn-glycero-3-phosphoglycerol (n-C16:1) transporter via facilitated diffusion (periplasm)
   2-Acyl-sn-glycero-3-phosphoglycerol (n-C16:1) [periplasm] -> 2-Acyl-sn-glycero-3-phosphoglycerol (n-C16:1) [cytosol]

16. 2-Acyl-sn-glycero-3-phosphoglycerol (n-C18:0) transporter via facilitated diffusion (periplasm)
   2-Acyl-sn-glycero-3-phosphoglycerol (n-C18:0) [periplasm] -> 2-Acyl-sn-glycero-3-phosphoglycerol (n-C18:0) [cytosol]

17. 2-Acyl-sn-glycero-3-phosphoglycerol (n-C18:1) transporter via facilitated diffusion (periplasm)
   2-Acyl-sn-glycero-3-phosphoglycerol (n-C18:1) [periplasm] -> 2-Acyl-sn-glycero-3-phosphoglycerol (n-C18:1) [cytosol]

18. 4 hydroxyphenylacetate transport in via proton symport periplasm
   H+ [periplasm] + 4-Hydroxyphenylacetate [periplasm] -> H+ [cytosol] + 4-Hydroxyphenylacetate [cytosol]
   Genes: WP_014624293.1

19. D-alanyl-D-alanine (DalaDala) transport via ABC system (periplasm)
   ATP [cytosol] + H2O [cytosol] + D-Alanyl-D-alanine [periplasm] -> ADP [cytosol] + D-Alanyl-D-alanine [cytosol] + H+ [cytosol] + Phosphate [cytosol]

20. Chitobiose transport via PEP:Pyr PTS (periplasm)
   Phosphoenolpyruvate [cytosol] + N,N'-diacetylchitobiose [periplasm] -> Diacetylchitobiose-6-phosphate [cytosol] + Pyruvate [cytosol]
   Genes: WP_014624507.1

21. CO2 transporter via diffusion (periplasm)
   CO2 [periplasm] <-> CO2 [cytosol]
   Genes: none (spontaneous)

22. L-cysteine export via facilitated transport
   L-Cysteine [cytosol] -> L-Cysteine [periplasm]
   Genes: WP_014624367.1 or WP_014624396.1

23. D-alanine transport in via proton symport (periplasm)
   D-Alanine [periplasm] + H+ [periplasm] -> D-Alanine [cytosol] + H+ [cytosol]

24. Ethanol reversible transport via diffusion (periplasm)
   Ethanol [periplasm] <-> Ethanol [cytosol]
   Genes: none (spontaneous)

25. Formaldehyde transport via diffusion (periplasm)
   Formaldehyde [periplasm] <-> Formaldehyde [cytosol]
   Genes: none (spontaneous)

26. Iron (III) transport via ABC system (GTP) (periplasm)
   GTP [cytosol] + H2O [cytosol] + Fe3+ [periplasm] -> Fe3+ [cytosol] + GDP [cytosol] + H+ [cytosol] + Phosphate [cytosol]

27. Formate transport via diffusion (cytoplasm to periplasm)
   Formate [cytosol] -> Formate [periplasm]

28. D-galactose transport in via proton symport (periplasm)
   D-Galactose [periplasm] + H+ [periplasm] -> D-Galactose [cytosol] + H+ [cytosol]

29. D-galacturonate transport via proton symport, reversible (periplasm)
   D-Galacturonate [periplasm] + H+ [periplasm] <-> D-Galacturonate [cytosol] + H+ [cytosol]

30. D-glucose transport via ABC system (periplasm), EC 3.6.3.17
   ATP [cytosol] + H2O [cytosol] + D-Glucose [periplasm] -> ADP [cytosol] + D-Glucose [cytosol] + H+ [cytosol] + Phosphate [cytosol]
   Genes: WP_014623872.1 and WP_014625046.1 and WP_014625047.1 and WP_014625048.1

31. Sn-Glycerol 3-phosphate transport via ABC system (periplasm), EC 3.6.3.20
   ATP [cytosol] + H2O [cytosol] + Glycerol 3-phosphate [periplasm] -> ADP [cytosol] + Glycerol 3-phosphate [cytosol] + H+ [cytosol] + Phosphate [cytosol]
   Genes: WP_014623872.1 and WP_014624160.1 and WP_014625477.1 and WP_014625515.1

32. Glycerol transport via channel (periplasm)
   Glycerol [cytosol] <-> Glycerol [periplasm]
   Genes: none (spontaneous)

33. H2O transport via diffusion (periplasm)
   H2O [periplasm] <-> H2O [cytosol]
   Genes: none (spontaneous)

34. Hydrogen transport diffusion (periplasm)
   H2 [periplasm] <-> H2 [cytosol]
   Genes: none (spontaneous)

35. Hexanoate transport via proton symport, reversible (periplasm)
   H+ [periplasm] + Hexanoate (n-C6:0) [periplasm] <-> H+ [cytosol] + Hexanoate (n-C6:0) [cytosol]

36. L-Lyxose transport via proton symport (periplasm)
   H+ [periplasm] + L-Lyxose [periplasm] -> H+ [cytosol] + L-Lyxose [cytosol]

37. Methanol reversible transport via diffusion (periplasm)
   Methanol [periplasm] <-> Methanol [cytosol]
   Genes: none (spontaneous)

38. Phosphatidate transport via ABC system (n-C12:0, periplasm)
   ATP [cytosol] + H2O [cytosol] + 1,2-didodecanoyl-sn-glycerol 3-phosphate [cytosol] -> ADP [cytosol] + H+ [cytosol] + Phosphate [cytosol] + 1,2-didodecanoyl-sn-glycerol 3-phosphate [periplasm]
   Genes: WP_014624279.1

39. Phosphatidate transport via ABC system (n-C14:0, periplasm)
   ATP [cytosol] + H2O [cytosol] + 1,2-ditetradecanoyl-sn-glycerol 3-phosphate [cytosol] -> ADP [cytosol] + H+ [cytosol] + Phosphate [cytosol] + 1,2-ditetradecanoyl-sn-glycerol 3-phosphate [periplasm]
   Genes: WP_014624279.1

40. Phosphatidate transport via ABC system (n-C14:1, periplasm)
   ATP [cytosol] + H2O [cytosol] + 1,2-ditetradec-7-enoyl-sn-glycerol 3-phosphate [cytosol] -> ADP [cytosol] + H+ [cytosol] + Phosphate [cytosol] + 1,2-ditetradec-7-enoyl-sn-glycerol 3-phosphate [periplasm]
   Genes: WP_014624279.1

41. Phosphatidate transport via ABC system (n-C16:1, periplasm)
   ATP [cytosol] + H2O [cytosol] + 1,2-dihexadec-9-enoyl-sn-glycerol 3-phosphate [cytosol] -> ADP [cytosol] + H+ [cytosol] + Phosphate [cytosol] + 1,2-dihexadec-9-enoyl-sn-glycerol 3-phosphate [periplasm]
   Genes: WP_014624279.1

42. Phosphatidate transport via ABC system (n-C18:1, periplasm)
   ATP [cytosol] + H2O [cytosol] + 1,2-dioctadec-11-enoyl-sn-glycerol 3-phosphate [cytosol] -> ADP [cytosol] + H+ [cytosol] + Phosphate [cytosol] + 1,2-dioctadec-11-enoyl-sn-glycerol 3-phosphate [periplasm]
   Genes: WP_014624279.1

43. Phosphatidylethanolamine transport via ABC system (n-C12:0, periplasm)
   ATP [cytosol] + H2O [cytosol] + Phosphatidylethanolamine (didodecanoyl, n-C12:0) [cytosol] -> ADP [cytosol] + H+ [cytosol] + Phosphate [cytosol] + Phosphatidylethanolamine (didodecanoyl, n-C12:0) [periplasm]
   Genes: WP_014624279.1

44. Phosphatidylethanolamine transport via ABC system (n-C14:0, periplasm)
   ATP [cytosol] + H2O [cytosol] + Phosphatidylethanolamine (ditetradecanoyl, n-C14:0) [cytosol] -> ADP [cytosol] + H+ [cytosol] + Phosphate [cytosol] + Phosphatidylethanolamine (ditetradecanoyl, n-C14:0) [periplasm]
   Genes: WP_014624279.1

45. Phosphatidylethanolamine transport via ABC system (n-C14:1, periplasm)
   ATP [cytosol] + H2O [cytosol] + Phosphatidylethanolamine (ditetradec-7-enoyl, n-C14:1) [cytosol] -> ADP [cytosol] + H+ [cytosol] + Phosphate [cytosol] + Phosphatidylethanolamine (ditetradec-7-enoyl, n-C14:1) [periplasm]
   Genes: WP_014624279.1

46. Phosphatidylethanolamine transport via ABC system (n-C16:0, periplasm)
   ATP [cytosol] + H2O [cytosol] + Phosphatidylethanolamine (dihexadecanoyl, n-C16:0) [cytosol] -> ADP [cytosol] + H+ [cytosol] + Phosphate [cytosol] + Phosphatidylethanolamine (dihexadecanoyl, n-C16:0) [periplasm]
   Genes: WP_014624279.1

47. Phosphatidylethanolamine transport via ABC system (n-C16:1, periplasm)
   ATP [cytosol] + H2O [cytosol] + Phosphatidylethanolamine (dihexadec-9enoyl, n-C16:1) [cytosol] -> ADP [cytosol] + H+ [cytosol] + Phosphate [cytosol] + Phosphatidylethanolamine (dihexadec-9enoyl, n-C16:1) [periplasm]
   Genes: WP_014624279.1

48. Phosphatidylethanolamine transport via ABC system (n-C18:0, periplasm)
   ATP [cytosol] + H2O [cytosol] + Phosphatidylethanolamine (dioctadecanoyl, n-C18:0) [cytosol] -> ADP [cytosol] + H+ [cytosol] + Phosphate [cytosol] + Phosphatidylethanolamine (dioctadecanoyl, n-C18:0) [periplasm]
   Genes: WP_014624279.1

49. Phosphatidylethanolamine transport via ABC system (n-C18:1, periplasm)
   ATP [cytosol] + H2O [cytosol] + Phosphatidylethanolamine (dioctadec-11-enoyl, n-C18:1) [cytosol] -> ADP [cytosol] + H+ [cytosol] + Phosphate [cytosol] + Phosphatidylethanolamine (dioctadec-11-enoyl, n-C18:1) [periplasm]
   Genes: WP_014624279.1

50. Phosphatidylglycerol transport via ABC system (n-C12:0, periplasm)
   ATP [cytosol] + H2O [cytosol] + Phosphatidylglycerol (didodecanoyl, n-C12:0) [cytosol] -> ADP [cytosol] + H+ [cytosol] + Phosphate [cytosol] + Phosphatidylglycerol (didodecanoyl, n-C12:0) [periplasm]
   Genes: WP_014624279.1

51. Phosphatidylglycerol transport via ABC system (n-C14:0, periplasm)
   ATP [cytosol] + H2O [cytosol] + Phosphatidylglycerol (ditetradecanoyl, n-C14:0) [cytosol] -> ADP [cytosol] + H+ [cytosol] + Phosphate [cytosol] + Phosphatidylglycerol (ditetradecanoyl, n-C14:0) [periplasm]
   Genes: WP_014624279.1

52. Phosphatidylglycerol transport via ABC system (n-C14:1, periplasm)
   ATP [cytosol] + H2O [cytosol] + Phosphatidylglycerol (ditetradec-7-enoyl, n-C14:1) [cytosol] -> ADP [cytosol] + H+ [cytosol] + Phosphate [cytosol] + Phosphatidylglycerol (ditetradec-7-enoyl, n-C14:1) [periplasm]
   Genes: WP_014624279.1

53. Phosphatidylglycerol transport via ABC system (n-C16:0, periplasm)
   ATP [cytosol] + H2O [cytosol] + Phosphatidylglycerol (dihexadecanoyl, n-C16:0) [cytosol] -> ADP [cytosol] + H+ [cytosol] + Phosphate [cytosol] + Phosphatidylglycerol (dihexadecanoyl, n-C16:0) [periplasm]
   Genes: WP_014624279.1

54. Phosphatidylglycerol transport via ABC system (n-C16:1, periplasm)
   ATP [cytosol] + H2O [cytosol] + Phosphatidylglycerol (dihexadec-9-enoyl, n-C16:1) [cytosol] -> ADP [cytosol] + H+ [cytosol] + Phosphate [cytosol] + Phosphatidylglycerol (dihexadec-9-enoyl, n-C16:1) [periplasm]
   Genes: WP_014624279.1

55. Phosphatidylglycerol transport via ABC system (n-C18:0, periplasm)
   ATP [cytosol] + H2O [cytosol] + Phosphatidylglycerol (dioctadecanoyl, n-C18:0) [cytosol] -> ADP [cytosol] + H+ [cytosol] + Phosphate [cytosol] + Phosphatidylglycerol (dioctadecanoyl, n-C18:0) [periplasm]
   Genes: WP_014624279.1

56. Phosphatidylglycerol transport via ABC system (n-C18:1, periplasm)
   ATP [cytosol] + H2O [cytosol] + Phosphatidylglycerol (dioctadec-11-enoyl, n-C18:1) [cytosol] -> ADP [cytosol] + H+ [cytosol] + Phosphate [cytosol] + Phosphatidylglycerol (dioctadec-11-enoyl, n-C18:1) [periplasm]
   Genes: WP_014624279.1

57. Phosphatidylglycerophosphate transport via ABC system (n-C12:0, periplasm)
   ATP [cytosol] + H2O [cytosol] + Phosphatidylglycerophosphate (didodecanoyl, n-C12:0) [cytosol] -> ADP [cytosol] + H+ [cytosol] + Phosphate [cytosol] + Phosphatidylglycerophosphate (didodecanoyl, n-C12:0) [periplasm]
   Genes: WP_014624279.1

58. Phosphatidylglycerophosphate transport via ABC system (n-C14:0, periplasm)
   ATP [cytosol] + H2O [cytosol] + Phosphatidylglycerophosphate (ditetradecanoyl, n-C14:0) [cytosol] -> ADP [cytosol] + H+ [cytosol] + Phosphate [cytosol] + Phosphatidylglycerophosphate (ditetradecanoyl, n-C14:0) [periplasm]
   Genes: WP_014624279.1

59. Phosphatidylglycerophosphate transport via ABC system (n-C14:1, periplasm)
   ATP [cytosol] + H2O [cytosol] + Phosphatidylglycerophosphate (ditetradec-7-enoyl, n-C14:1) [cytosol] -> ADP [cytosol] + H+ [cytosol] + Phosphate [cytosol] + Phosphatidylglycerophosphate (ditetradec-7-enoyl, n-C14:1) [periplasm]
   Genes: WP_014624279.1

60. Phosphatidylglycerophosphate transport via ABC system (n-C16:0, periplasm)
   ATP [cytosol] + H2O [cytosol] + Phosphatidylglycerophosphate (dihexadecanoyl, n-C16:0) [cytosol] -> ADP [cytosol] + H+ [cytosol] + Phosphate [cytosol] + Phosphatidylglycerophosphate (dihexadecanoyl, n-C16:0) [periplasm]
   Genes: WP_014624279.1

61. Phosphatidylglycerophosphate transport via ABC system (n-C16:1, periplasm)
   ATP [cytosol] + H2O [cytosol] + Phosphatidylglycerophosphate (dihexadec-9-enoyl, n-C16:1) [cytosol] -> ADP [cytosol] + H+ [cytosol] + Phosphate [cytosol] + Phosphatidylglycerophosphate (dihexadec-9-enoyl, n-C16:1) [periplasm]
   Genes: WP_014624279.1

62. Phosphatidylglycerophosphate transport via ABC system (n-C18:0, periplasm)
   ATP [cytosol] + H2O [cytosol] + Phosphatidylglycerophosphate (dioctadecanoyl, n-C18:0) [cytosol] -> ADP [cytosol] + H+ [cytosol] + Phosphate [cytosol] + Phosphatidylglycerophosphate (dioctadecanoyl, n-C18:0) [periplasm]
   Genes: WP_014624279.1

63. Phosphatidylglycerophosphate transport via ABC system (n-C18:1, periplasm)
   ATP [cytosol] + H2O [cytosol] + Phosphatidylglycerophosphate (dioctadec-11-enoyl, n-C18:1) [cytosol] -> ADP [cytosol] + H+ [cytosol] + Phosphate [cytosol] + Phosphatidylglycerophosphate (dioctadec-11-enoyl, n-C18:1) [periplasm]
   Genes: WP_014624279.1

64. Inorganic diphosphatase (one proton translocation) (periplasm), EC 3.6.1.1
   H2O [cytosol] + Diphosphate [cytosol] -> 2 Phosphate [cytosol] + H+ [periplasm]
   Genes: WP_014625663.1

65. Na+/Propionate symporter (periplasm)
   Sodium [periplasm] + Propionate (n-C3:0) [periplasm] -> Sodium [cytosol] + Propionate (n-C3:0) [cytosol]

66. D-ribose transport via ABC system (periplasm), EC 3.6.3.17
   ATP [cytosol] + H2O [cytosol] + D-Ribose [periplasm] -> ADP [cytosol] + H+ [cytosol] + Phosphate [cytosol] + D-Ribose [cytosol]
   Genes: WP_014625429.1

67. Salmochelin S4 transport via ABC system periplasm
   ATP [cytosol] + H2O [cytosol] + Salmochelin-S4 [cytosol] -> ADP [cytosol] + H+ [cytosol] + Phosphate [cytosol] + Salmochelin-S4 [periplasm]
   Genes: WP_014624280.1

68. Toluene transport via diffusion
   Toluene [periplasm] <-> Toluene [cytosol]

69. UHBZ1t LPAREN pp RPAREN
   H+ [periplasm] + 4-Hydroxybenzoate [periplasm] <-> 4-Hydroxybenzoate [cytosol] + H+ [cytosol]

70. D-xylose transport via ABC system (periplasm)
   ATP [cytosol] + H2O [cytosol] + D-Xylose [periplasm] -> ADP [cytosol] + H+ [cytosol] + Phosphate [cytosol] + D-Xylose [cytosol]
   Genes: WP_014623993.1 and WP_014623994.1 and WP_014623995.1

71. D-arabinose transport via proton symport (periplasm)
   H+ [periplasm] + D Arabinose [periplasm] -> H+ [cytosol] + D Arabinose [cytosol]

72. D-arabinose transport via proton antiport (periplasm)
   H+ [periplasm] + D Arabinose [cytosol] -> H+ [cytosol] + D Arabinose [periplasm]
   Genes: WP_014624108.1

73. Glutathione export via ABC system (cytoplasm to periplasm)
   ATP [cytosol] + Reduced glutathione [cytosol] + H2O [cytosol] -> ADP [cytosol] + H+ [cytosol] + Phosphate [cytosol] + Reduced glutathione [periplasm]
   Genes: WP_014624279.1

74. Reduced glutathione via ABC system (periplasm)
   ATP [cytosol] + H2O [cytosol] + Reduced glutathione [periplasm] -> ADP [cytosol] + Reduced glutathione [cytosol] + H+ [cytosol] + Phosphate [cytosol]

Genes: WP_014624293.1, WP_014624507.1, WP_014624367.1, WP_014624396.1, WP_014624108.1, WP_014623872.1, WP_014625046.1, WP_014625047.1, WP_014625048.1, WP_014624160.1, WP_014625477.1, WP_014625515.1, WP_014624279.1, WP_014625663.1, WP_014625429.1, WP_014624280.1, WP_014623993.1, WP_014623994.1, WP_014623995.1

Subsystem: Transport, Inner Membrane